A KEGG organism pathway
Organism: Acidithiobacillus sulfuriphilus (Prokaryotes > Bacteria > other Pseudomonadota > Acidithiobacillus)
Projected from a reference pathway through KEGG orthologs, so not all of it need apply to this organism.
Only part of this genome's gene assignments is listed here.

## Reaction sequence 1 (genes listed for only part of it)
(1) D-Erythrose 4-phosphate <=> 4-Phospho-D-erythronate. Reaction R01825.
(2) 4-Phospho-D-erythronate <=> 2-Oxo-3-hydroxy-4-phosphobutanoate. Reaction R04210.
(3) 2-Oxo-3-hydroxy-4-phosphobutanoate <=> O-Phospho-4-hydroxy-L-threonine. O-Phospho-4-hydroxy-L-threonine + 2-Oxoglutarate <=> 2-Oxo-3-hydroxy-4-phosphobutanoate + L-Glutamate (R05085, EC 2.6.1.52). Catalysed by phosphoserine aminotransferase: serC (EC580_009520).
(4) O-Phospho-4-hydroxy-L-threonine => 2-Amino-3-oxo-4-phosphonooxybutyrate. O-Phospho-4-hydroxy-L-threonine + NAD+ <=> 2-Amino-3-oxo-4-phosphonooxybutyrate + NADH + H+ (R05681, EC 1.1.1.262). Catalysed by 4-hydroxythreonine-4-phosphate dehydrogenase: pdxA (EC580_001710).
(5) 2-Amino-3-oxo-4-phosphonooxybutyrate => 3-Amino-2-oxopropyl phosphate. 2-Amino-3-oxo-4-phosphonooxybutyrate <=> 3-Amino-2-oxopropyl phosphate + CO2 (R07406, EC 1.1.1.262). Catalysed by 4-hydroxythreonine-4-phosphate dehydrogenase: pdxA.
(6) 3-Amino-2-oxopropyl phosphate => Pyridoxine phosphate. 3-Amino-2-oxopropyl phosphate + 1-Deoxy-D-xylulose 5-phosphate <=> Pyridoxine phosphate + Orthophosphate + 2 H2O (R05838, EC 2.6.99.2). Catalysed by pyridoxine 5-phosphate synthase: pdxJ (EC580_006030).
(7) Pyridoxine phosphate => Pyridoxal phosphate. Pyridoxine phosphate + Oxygen <=> Hydrogen peroxide + Pyridoxal phosphate (R00278, EC 1.4.3.5). Catalysed by pyridoxamine 5'-phosphate oxidase: pdxH (EC580_001850).

## Further reactions
O-Phospho-4-hydroxy-L-threonine => 4-Hydroxy-L-threonine. O-Phospho-4-hydroxy-L-threonine + H2O <=> 4-Hydroxy-L-threonine + Orthophosphate (R05086, EC 4.2.3.1). Catalysed by threonine synthase: thrC (EC580_012040).
Pyridoxine <=> Pyridoxal. Pyridoxine + Oxygen <=> Pyridoxal + Hydrogen peroxide (R01711, EC 1.4.3.5). Catalysed by pyridoxamine 5'-phosphate oxidase: pdxH.
Pyridoxamine phosphate => Pyridoxal phosphate. Pyridoxamine phosphate + H2O + Oxygen <=> Pyridoxal phosphate + Ammonia + Hydrogen peroxide (R00277, EC 1.4.3.5). Catalysed by pyridoxamine 5'-phosphate oxidase: pdxH.
Pyridoxamine <=> Pyridoxal. Pyridoxamine + H2O + Oxygen <=> Pyridoxal + Ammonia + Hydrogen peroxide (R01710, EC 1.4.3.5). Catalysed by pyridoxamine 5'-phosphate oxidase: pdxH.

The pathway described above: Vitamin B6 metabolism - Acidithiobacillus sulfuriphilus
KEGG pathway asuu00750
Class: Metabolism > Metabolism of cofactors and vitamins
